Lysine biosynthesis - Stenotrophomonas rhizophila
KEGG pathway srh00300
Organism: Stenotrophomonas rhizophila (Prokaryotes > Bacteria > other Gammaproteobacteria > Stenotrophomonas)
Genes are placed on KEGG's reference pathway by orthology. The organism may not use every step.
Class: Metabolism > Amino acid metabolism

## Lysine biosynthesis, succinyl-DAP pathway, aspartate => lysine (module M00016, complete in this genome)
1) L-Aspartate => 4-Phospho-L-aspartate. ATP + L-Aspartate <=> ADP + 4-Phospho-L-aspartate (R00480, EC 2.7.2.4). Catalysed by bifunctional aspartokinase / homoserine dehydrogenase 1: BAY15_1743; bifunctional diaminopimelate decarboxylase / aspartate kinase: BAY15_1163.
2) 4-Phospho-L-aspartate => L-Aspartate 4-semialdehyde. L-Aspartate 4-semialdehyde + Orthophosphate + NADP+ <=> 4-Phospho-L-aspartate + NADPH + H+ (R02291, EC 1.2.1.11). Catalysed by aspartate-semialdehyde dehydrogenase: BAY15_2599.
3) L-Aspartate 4-semialdehyde => (2S,4S)-4-Hydroxy-2,3,4,5-tetrahydrodipicolinate. L-Aspartate 4-semialdehyde + Pyruvate <=> (2S,4S)-4-Hydroxy-2,3,4,5-tetrahydrodipicolinate + H2O (R10147, EC 4.3.3.7). Catalysed by 4-hydroxy-tetrahydrodipicolinate synthase: BAY15_1574.
4) (2S,4S)-4-Hydroxy-2,3,4,5-tetrahydrodipicolinate => 2,3,4,5-Tetrahydrodipicolinate. 2,3,4,5-Tetrahydrodipicolinate + NAD+ + H2O <=> (2S,4S)-4-Hydroxy-2,3,4,5-tetrahydrodipicolinate + NADH + H+ (R04198, EC 1.17.1.8). Catalysed by 4-hydroxy-tetrahydrodipicolinate reductase: BAY15_1787. Alternatively: 2,3,4,5-Tetrahydrodipicolinate + NADP+ + H2O <=> (2S,4S)-4-Hydroxy-2,3,4,5-tetrahydrodipicolinate + NADPH + H+ (R04199, EC 1.17.1.8). Catalysed by 4-hydroxy-tetrahydrodipicolinate reductase: BAY15_1787.
5) 2,3,4,5-Tetrahydrodipicolinate => N-Succinyl-2-L-amino-6-oxoheptanedioate. Succinyl-CoA + 2,3,4,5-Tetrahydrodipicolinate + H2O <=> CoA + N-Succinyl-2-L-amino-6-oxoheptanedioate (R04365, EC 2.3.1.117). Catalysed by 2,3,4,5-tetrahydropyridine-2,6-dicarboxylate N-succinyltransferase: BAY15_1396.
6) N-Succinyl-2-L-amino-6-oxoheptanedioate <=> N-Succinyl-LL-2,6-diaminoheptanedioate. N-Succinyl-LL-2,6-diaminoheptanedioate + 2-Oxoglutarate <=> N-Succinyl-2-L-amino-6-oxoheptanedioate + L-Glutamate (R04475, EC 2.6.1.17). Catalysed by acetylornithine/N-succinyldiaminopimelate aminotransferase: BAY15_3037.
7) N-Succinyl-LL-2,6-diaminoheptanedioate => LL-2,6-Diaminoheptanedioate. N-Succinyl-LL-2,6-diaminoheptanedioate + H2O <=> Succinate + LL-2,6-Diaminoheptanedioate (R02734, EC 3.5.1.18). Catalysed by succinyl-diaminopimelate desuccinylase: BAY15_1399.
8) LL-2,6-Diaminoheptanedioate <=> meso-2,6-Diaminoheptanedioate (R02735, EC 5.1.1.7). Catalysed by diaminopimelate epimerase: BAY15_3222.
9) meso-2,6-Diaminoheptanedioate => L-Lysine. meso-2,6-Diaminoheptanedioate <=> L-Lysine + CO2 (R00451, EC 4.1.1.20). Catalysed by bifunctional diaminopimelate decarboxylase / aspartate kinase: BAY15_1163.

## Further reactions
meso-2,6-Diaminoheptanedioate => UDP-N-acetylmuramoyl-L-alanyl-gamma-D-glutamyl-meso-2,6-diaminopimelate. ATP + UDP-N-acetylmuramoyl-L-alanyl-D-glutamate + meso-2,6-Diaminoheptanedioate <=> ADP + Orthophosphate + UDP-N-acetylmuramoyl-L-alanyl-gamma-D-glutamyl-meso-2,6-diaminopimelate (R02788, EC 6.3.2.13). Catalysed by UDP-N-acetylmuramoyl-L-alanyl-D-glutamate--2,6-diaminopimelate ligase: BAY15_0799.
UDP-N-acetylmuramoyl-L-alanyl-gamma-D-glutamyl-meso-2,6-diaminopimelate => UDP-N-acetylmuramoyl-L-alanyl-D-glutamyl-6-carboxy-L-lysyl-D-alanyl-D-alanine. ATP + UDP-N-acetylmuramoyl-L-alanyl-gamma-D-glutamyl-meso-2,6-diaminopimelate + D-Alanyl-D-alanine <=> ADP + Orthophosphate + UDP-N-acetylmuramoyl-L-alanyl-D-glutamyl-6-carboxy-L-lysyl-D-alanyl-D-alanine (R04617, EC 6.3.2.10). Catalysed by UDP-N-acetylmuramoyl-tripeptide--D-alanyl-D-alanine ligase: BAY15_0800.
L-Homoserine <=> L-Aspartate 4-semialdehyde. L-Homoserine + NAD+ <=> L-Aspartate 4-semialdehyde + NADH + H+ (R01773, EC 1.1.1.3). Catalysed by homoserine dehydrogenase: BAY15_2805; bifunctional aspartokinase / homoserine dehydrogenase 1: BAY15_1743.
L-Homoserine <=> L-Aspartate 4-semialdehyde. L-Homoserine + NADP+ <=> L-Aspartate 4-semialdehyde + NADPH + H+ (R01775, EC 1.1.1.3). Catalysed by homoserine dehydrogenase: BAY15_2805; bifunctional aspartokinase / homoserine dehydrogenase 1: BAY15_1743.

## Modules complete in this genome
Lysine biosynthesis, succinyl-DAP pathway, aspartate => lysine (M00016)
